L-lysine degradation via saccharopine pathway in Rhizobium metallidurans

Class: Amino-acid degradation. Proteins placed by automatic annotation (unreviewed entries).

Sub-pathway: glutaryl-CoA from L-lysine
Step 6 of 6: dihydrolipoyllysine-residue succinyltransferase (EC 2.3.1.61). Genes: GGQ67_004570 (A0A7W6CXW0)
  N(6)-[(R)-dihydrolipoyl]-L-lysyl-[protein] + succinyl-CoA = N(6)-[(R)-S(8)-succinyldihydrolipoyl]-L-lysyl-[protein] + CoA [RHEA:15213]
